L-arginine biosynthesis in Penicillium griseofulvum

Class: Amino-acid biosynthesis. Proteins placed by automatic annotation (unreviewed entries).

Sub-pathway: L-arginine from L-ornithine and carbamoyl phosphate
Step 3 of 3: argininosuccinate lyase (EC 4.3.2.1). Genes: PGRI_047380 (A0A135LA66)
  2-(N(omega)-L-arginino)succinate = fumarate + L-arginine [RHEA:24020]

Sub-pathway: N(2)-acetyl-L-ornithine from L-glutamate
Step 1 of 4: amino-acid N-acetyltransferase (EC 2.3.1.1). Genes: PGRI_051650 (A0A135LBI6)
  L-glutamate + acetyl-CoA = N-acetyl-L-glutamate + CoA + H(+) [RHEA:24292]
Step 1 of 4: amino-acid N-acetyltransferase (EC 2.3.1.1); glutamate N-acetyltransferase (EC 2.3.1.35). Genes: PGRI_059260 (A0A135LLW5), PGRI_095190 (A0A135LQL0)
  L-glutamate + acetyl-CoA = N-acetyl-L-glutamate + CoA + H(+) [RHEA:24292]
  N(2)-acetyl-L-ornithine + L-glutamate = N-acetyl-L-glutamate + L-ornithine [RHEA:15349]

Not placed at a step:
Other members. Genes: PGRI_021900 (A0A135LHC8), PGRI_070710 (A0A135LKR0), PGRI_073890 (A0A135LZ81), PGRI_074600 (A0A135LZC0)
